One subsystem of EMBL GEMs Flavobacterium fluvii DSM 19978, a genome-scale metabolic model of Flavobacterium fluvii DSM 19978: 10 reactions and 7 genes.
The model file names no subsystems; reactions are grouped by the subsystem or pathway that their identifiers have in BiGG, VMH, KEGG or MetaCyc, so a group may be only a fragment of its pathway.

1. Dihydrofolate reductase
   7,8-Dihydrofolate + Nicotinamide adenine dinucleotide phosphate <-> Nicotinamide adenine dinucleotide phosphate - reduced + Folate  (cytosol)
   Genes: WP_073368344.1

2. Glycolaldehyde dehydrogenase, EC 1.2.1.21
   Glycolaldehyde + H2O + Nicotinamide adenine dinucleotide -> Glycolate + 2 H+ + Nicotinamide adenine dinucleotide - reduced  (cytosol)
   Genes: WP_073371201.1

3. Methylenetetrahydrofolate dehydrogenase (NADP), EC 1.5.1.5
   5,10-Methylenetetrahydrofolate + Nicotinamide adenine dinucleotide phosphate <-> 5,10-Methenyltetrahydrofolate + Nicotinamide adenine dinucleotide phosphate - reduced  (cytosol)
   Genes: WP_073368976.1

4. Methenyltetrahydrofolate cyclohydrolase, EC 3.5.4.9
   H2O + 5,10-Methenyltetrahydrofolate <-> 10-Formyltetrahydrofolate + H+  (cytosol)
   Genes: WP_073368976.1

5. Formyltetrahydrofolate deformylase, EC 3.5.1.10
   10-Formyltetrahydrofolate + H2O -> Formate + H+ + 5,6,7,8-Tetrahydrofolate  (cytosol)
   Genes: WP_073370191.1

6. Formate-tetrahydrofolate ligase, EC 6.3.4.3
   ATP + Formate + 5,6,7,8-Tetrahydrofolate -> 10-Formyltetrahydrofolate + ADP + Phosphate  (cytosol)
   Genes: WP_073368976.1

7. Tetrahydrofolate aminomethyltransferase, EC 2.1.2.10
   H2O + 5,10-Methenyltetrahydrofolate -> 5-Formyltetrahydrofolate + H+  (cytosol)
   Genes: WP_073369454.1

8. Aminomethyltransferase, EC 2.1.2.10
   5-Formyltetrahydrofolate + H+ -> H2O + 5,10-Methenyltetrahydrofolate  (cytosol)
   Genes: WP_073367483.1

9. 5 formethyltetrahydrofolate cyclo ligase, EC 6.3.3.2
   5-Formyltetrahydrofolate + ATP -> ADP + 5,10-Methenyltetrahydrofolate + Phosphate  (cytosol)
   Genes: WP_073367483.1

10. 5 10 methylenetetrahydrofolatereductase  NADPH, EC 1.5.1.20
   2 H+ + 5,10-Methylenetetrahydrofolate + Nicotinamide adenine dinucleotide phosphate - reduced -> 5-Methyltetrahydrofolate + Nicotinamide adenine dinucleotide phosphate  (cytosol)
   Genes: WP_073367040.1

Genes: WP_073368344.1, WP_073367483.1, WP_073370191.1, WP_073368976.1, WP_073371201.1, WP_073367040.1, WP_073369454.1

Subsystem: Folate Metabolism